PpGpp biosynthesis in Bifidobacterium goeldii

Class: Purine metabolism. Proteins placed by automatic annotation (unreviewed entries).

Sub-pathway: ppGpp from GTP
Step 1 of 2: GTP diphosphokinase (EC 2.7.6.5). Genes: D2E25_0459 (A0A430FMU7)
  GTP + ATP = guanosine 3'-diphosphate 5'-triphosphate + AMP [RHEA:22088]
